Organism: Acer truncatum
Source: MapMan bin assignment (PLAZA 5.0)

Genes assigned to this bin (2):
- Atru.chr4.2063
- Atru.chr5.1672

MapMan bin: Chromatin organisation > post-translational histone modification > histone acetylation > NuA4 histone acetyltransferase complex > Piccolo module > component EAF6
Identifier: 12.3.1.1.1.2
Parent bin: Chromatin organisation > post-translational histone modification > histone acetylation > NuA4 histone acetyltransferase complex > Piccolo module
